A KEGG organism pathway
Organism: Ochotona curzoniae (black-lipped pika) (Eukaryotes > Animals > Mammals > Lagomorpha)
Projected from a reference pathway through KEGG orthologs, so not all of it need apply to this organism.

[Interactions and regulation (reference wiring, genes placed by orthology)]
C2 activates C3.
C3 activates C3AR1.
C3AR1 indirectly activates NFKB1/RELA.
NFKB1/RELA has lost its interaction with NFKBIA.
NFKB1/RELA induces expression of TNF, IL1B, IL6, IL12A/IL12B and CXCL8.
121161773 [C4] activates C3.
C5 activates C5AR1.
C5AR1 indirectly activates NFKB1/RELA.
CD14 activates TLR4/121167648 [TLR4].
TLR4/121167648 [TLR4] activates the complex of MYD88 + TIRAP.
Ethanol activates 121156016 [C1QG].
Ethanol indirectly activates IL17A.
IL17A activates the complex of IL17RA + IL17RC.
The complex of IL17RA + IL17RC indirectly activates NFKBIA.
The complex of LY96 + TLR4/121167648 [TLR4] activates TICAM1.
TICAM1 activates the complex of TRAF3 + TRAF6.
MYD88 activates the complex of IRAK1 + IRAK4.
The complex of IRAK1 + IRAK4 activates TRAF6.
TRAF6 activates the complex of MAP3K7 + TAB1 + TAB2.
The complex of MAP3K7 + TAB1 + TAB2 activates CHUK/IKBKB/IKBKG by phosphorylation.
CHUK/IKBKB/IKBKG phosphorylates NFKBIA.
TRAF3 activates TBK1.
TBK1 activates IRF3 by phosphorylation.
IRF3 induces expression of 121144969 [IFNA]/121144971 [IFNA] and IFNB1.
FASLG activates FAS.
FAS activates FADD.
TNF activates TNFRSF1A.
TNFRSF1A activates the complex of FADD + 121167689 [TRADD] and the complex of 121159053 [RIPK1] + 121167689 [TRADD].
TNFRSF1A indirectly activates SREBF1.
The complex of 121159053 [RIPK1] + 121167689 [TRADD] activates the complex of MAP3K7 + TAB3 + TAB2.
The complex of MAP3K7 + TAB3 + TAB2 activates CHUK/IKBKB/IKBKG by phosphorylation.
SREBF1 indirectly activates SREBF1.
SREBF1 induces expression of FASN, ACACA and LPIN2/LPIN3/LPIN1.
TRA2A/TRA2B/121162028 [TRA2] activates LPIN2/LPIN3/LPIN1.
LPIN2/LPIN3/LPIN1 activates the complex of PPARA + PPARGC1A.
LPIN2/LPIN3/LPIN1 inhibits SREBF1.
The complex of PPARA + PPARGC1A induces expression of CPT1A/121150174 [CPT1A], ACADVL, ACADM and ACOX3/ACOX1.
ADIPOQ activates ADIPOR2/ADIPOR1.
ADIPOR2/ADIPOR1 indirectly activates Calcium cation.
Calcium cation activates CAMKK2.
CAMKK2 activates PRKAA1 group (PRKAA1, PRKAA2, PRKAB2, PRKAB1, PRKAG1, PRKAG3, PRKAG2) by phosphorylation.
PRKAA1 group activates PPARGC1A and MLYCD by phosphorylation.
PRKAA1 group inhibits ACACB and ACACA by phosphorylation.
PRKAA1 group activates NAD+.
PRKAA1 group indirectly inhibits SREBF1.
Ethanol indirectly inhibits ADIPOR2/ADIPOR1 and PRKAA1 group.
Ethanol activates NOX4/121167438 [NOX4].
NOX4/121167438 [NOX4] activates Reactive oxygen species.
Reactive oxygen species inhibits AKT3/AKT1/AKT2.
Reactive oxygen species activates MAP3K5, MAP2K6/121167549 [MAP2K3] and MAP3K14.
MAP3K5 activates MAP2K4/MAP2K7.
MAP2K4/MAP2K7 activates MAPK9/MAPK10/MAPK8 by phosphorylation.
AKT3/AKT1/AKT2 activates CTNNB1 by phosphorylation.
AKT3/AKT1/AKT2 inhibits GSK3B by phosphorylation.
GSK3B inhibits CTNNB1 by phosphorylation.
CTNNB1 activates TCF7 group (TCF7, TCF7L2, LEF1, 121166356 [TCF7L2]).
TCF7 group induces expression of CCND1.
MAP2K6/121167549 [MAP2K3] activates MAPK14 group (MAPK14, MAPK13, MAPK12, MAPK11).
MAP3K14 activates CHUK/IKBKB/IKBKG.
NFKBIA has lost its interaction with RELA/NFKB1.
Acetaldehyde indirectly inhibits PRKAA1 group.
Malonyl-CoA inhibits CPT1A group (CPT1A, CPT1B, CPT1C, 121150174 [CPT1A]).
Reactive oxygen species indirectly inhibits PRKAA1 group.

[Genes]
ADH5 (121147173): S-(hydroxymethyl)glutathione dehydrogenase / alcohol dehydrogenase [K00121; EC 1.1.1.284, 1.1.1.1]
ALDH1B1 (121144897): aldehyde dehydrogenase (NAD+) [K00128; EC 1.2.1.3]
ALDH16A1 (121154866): aldehyde dehydrogenase (NAD+) [K00128; EC 1.2.1.3]
ALDH2 (121160869): aldehyde dehydrogenase (NAD+) [K00128; EC 1.2.1.3]
ALDH3A2 (121170022): aldehyde dehydrogenase (NAD+) [K00128; EC 1.2.1.3]
ALDH9A1 (121171509): aldehyde dehydrogenase family 9 member A1 [K00149; EC 1.2.1.47, 1.2.1.3]
ACOX3 (121146652): acyl-CoA oxidase [K00232; EC 1.3.3.6]
ACOX1 (121162555): acyl-CoA oxidase [K00232; EC 1.3.3.6]
ACADM (121161048): acyl-CoA dehydrogenase [K00249; EC 1.3.8.7]
FASN (121162599): (RefSeq) fatty acid synthase [K00665; EC 2.3.1.85]
C2 (121161782): complement component 2 [K01332; EC 3.4.21.43]
MLYCD (121157875): malonyl-CoA decarboxylase [K01578; EC 4.1.1.9]
ACACB (121171948): acetyl-CoA carboxylase / biotin carboxylase 2 [K01946; EC 6.4.1.2, 6.3.4.14, 2.1.3.15]
CTNNB1 (121165615): catenin beta 1 [K02105]
CASP3 (121146714): caspase 3 [K02187; EC 3.4.22.56]
FADD (121150248): FAS-associated death domain protein [K02373]
NFKB1 (121146973): nuclear factor NF-kappa-B p105 subunit [K02580]
TCF7 (121150630): transcription factor 7 [K02620]
121159053: receptor-interacting serine/threonine-protein kinase 1-like isoform X1 [K02861; EC 2.7.11.1]
GSK3B (121171149): glycogen synthase kinase 3 beta [K03083; EC 2.7.11.26]
TNF (121161949): tumor necrosis factor superfamily, member 2 [K03156]
TNFRSF1A (121155443): (RefSeq) tumor necrosis factor receptor superfamily member 1A [K03158]
121167689: tumor necrosis factor receptor type 1-associated DEATH domain protein-like [K03171]
TRAF3 (121152844): TNF receptor-associated factor 3 [K03174]
TRAF6 (121156428): (RefSeq) TNF receptor-associated factor 6 [K03175; EC 2.3.2.27]
121156016: complement C1q subcomponent subunit C-like [K03988]
121161773: complement C4-A-like isoform X1 [K03989]
C3 (121163258): (RefSeq) complement C3 [K03990]
C5 (121144698): complement component 5 [K03994]
C3AR1 (121155477): C3a anaphylatoxin chemotactic receptor [K04009]
C5AR1 (121154830): (RefSeq) C5a anaphylatoxin chemotactic receptor 1 [K04010]
FASLG (121159285): (RefSeq) tumor necrosis factor ligand superfamily member 6 [K04389]
FAS (121153305): (RefSeq) tumor necrosis factor receptor superfamily member 6 isoform X1 [K04390]
CD14 (121151191): (RefSeq) monocyte differentiation antigen CD14 [K04391]
TAB1 (121160401): TAK1-binding protein 1 [K04403]
TAB2 (121146036): TAK1-binding protein 2 [K04404]
MAP3K5 (121146116): mitogen-activated protein kinase kinase kinase 5 [K04426; EC 2.7.11.25]
MAP3K7 (121158767): mitogen-activated protein kinase kinase kinase 7 [K04427; EC 2.7.11.25]
MAP2K4 (121170465): mitogen-activated protein kinase kinase 4 [K04430; EC 2.7.12.2]
MAP2K7 (121163121): mitogen-activated protein kinase kinase 7 [K04431; EC 2.7.12.2]
121167549: dual specificity mitogen-activated protein kinase kinase 3-like isoform X1 [K04432; EC 2.7.12.2]
MAP2K6 (121162521): mitogen-activated protein kinase kinase 6 [K04433; EC 2.7.12.2]
MAPK9 (121145550): mitogen-activated protein kinase 8/9/10 (c-Jun N-terminal kinase) [K04440; EC 2.7.11.24]
MAPK10 (121147366): mitogen-activated protein kinase 8/9/10 (c-Jun N-terminal kinase) [K04440; EC 2.7.11.24]
MAPK8 (121149874): mitogen-activated protein kinase 8/9/10 (c-Jun N-terminal kinase) [K04440; EC 2.7.11.24]
MAPK14 (121158520): p38 MAP kinase [K04441; EC 2.7.11.24]
MAPK13 (121158521): p38 MAP kinase [K04441; EC 2.7.11.24]
MAPK12 (121163917): p38 MAP kinase [K04441; EC 2.7.11.24]
MAPK11 (121163930): p38 MAP kinase [K04441; EC 2.7.11.24]
AKT3 (121148020): RAC-gamma serine/threonine-protein kinase [K04456; EC 2.7.11.1]
AKT1 (121152823): RAC-alpha serine/threonine-protein kinase isoform X1 [K04456; EC 2.7.11.1]
AKT2 (121153647): RAC-beta serine/threonine-protein kinase isoform X1 [K04456; EC 2.7.11.1]
MAP3K14 (121162345): mitogen-activated protein kinase kinase kinase 14 [K04466; EC 2.7.11.25]
CHUK (121164243): inhibitor of nuclear factor kappa-B kinase subunit alpha [K04467; EC 2.7.11.10]
TCF7L2 (121164137): transcription factor 7-like 2 [K04491]
121166356: transcription factor 7-like 2 [K04491]
LEF1 (121147532): lymphoid enhancer-binding factor 1 [K04492]
CCND1 (121150074): G1/S-specific cyclin-D1 isoform X1 [K04503]
IL1B (121165081): interleukin 1 beta [K04519]
MYD88 (121145767): myeloid differentiation primary response protein MyD88 [K04729]
IRAK1 (121152508): interleukin-1 receptor-associated kinase 1 [K04730; EC 2.7.11.1]
IRAK4 (121155507): interleukin-1 receptor-associated kinase 4 [K04733; EC 2.7.11.1]
NFKBIA (121148989): (RefSeq) NF-kappa-B inhibitor alpha [K04734]
RELA (121150118): transcription factor p65 [K04735]
IL17RA (121152482): (RefSeq) interleukin-17 receptor A isoform X1 [K05164]
IL17RC (121166093): interleukin 17 receptor C [K05166]
121157207: lipopolysaccharide-binding protein-like [K05399]
LY96 (121165545): lymphocyte antigen 96 [K05400]
TIRAP (121164549): toll-interleukin 1 receptor (TIR) domain-containing adaptor protein [K05403]
IL6 (121145860): interleukin-6 [K05405]
IL12A (121152714): interleukin-12 subunit alpha [K05406]
TBK1 (121157959): (RefSeq) serine/threonine-protein kinase TBK1 isoform X1 [K05410; EC 2.7.11.10]
IRF3 (121154889): (RefSeq) interferon regulatory factor 3 [K05411]
121144969: interferon alpha [K05414]
121144971: interferon alpha [K05414]
IFNB1 (121144972): interferon beta [K05415]
IL12B (121153321): interleukin-12 subunit beta [K05425]
IL17A (121158309): interleukin 17A [K05489]
TICAM1 (121163251): toll-like receptor adapter molecule 1 [K05842]
SREBF1 (121152457): (RefSeq) sterol regulatory element-binding protein 1 isoform X1 [K07197]
PRKAA1 (121154500): (RefSeq) 5'-AMP-activated protein kinase catalytic subunit alpha-1 isoform X1 [K07198; EC 2.7.11.31]
PRKAA2 (121155354): (RefSeq) 5'-AMP-activated protein kinase catalytic subunit alpha-2 [K07198; EC 2.7.11.31]
PRKAB2 (121168672): 5'-AMP-activated protein kinase, regulatory beta subunit [K07199]
PRKAB1 (121171954): 5'-AMP-activated protein kinase, regulatory beta subunit [K07199]
PRKAG1 (121155286): 5'-AMP-activated protein kinase, regulatory gamma subunit [K07200]
PRKAG3 (121160555): 5'-AMP-activated protein kinase, regulatory gamma subunit [K07200]
PRKAG2 (121170910): 5'-AMP-activated protein kinase, regulatory gamma subunit [K07200]
FOXO1 (121163732): forkhead box protein O1 [K07201]
121168039: forkhead box protein O1 [K07201]
PPARGC1A (121146843): alpha peroxisome proliferator-activated receptor gamma coactivator 1-alpha [K07202]
IKBKB (121165528): inhibitor of nuclear factor kappa-B kinase subunit beta [K07209; EC 2.7.11.10]
IKBKG (121152523): inhibitor of nuclear factor kappa-B kinase subunit gamma [K07210]
PPARA (121161149): peroxisome proliferator-activated receptor alpha [K07294]
ADIPOQ (121171249): adiponectin [K07296]
ADIPOR2 (121151020): adiponectin receptor [K07297]
ADIPOR1 (121159953): adiponectin receptor [K07297]
CAMKK2 (121160889): calcium/calmodulin-dependent protein kinase kinase 2 [K07359; EC 2.7.11.17]
121163927: cytochrome P450 family 2 subfamily E1 [K07415; EC 1.14.14.-]
CPT1A (121150135): carnitine O-palmitoyltransferase 1, liver isoform [K08765; EC 2.3.1.21]
121150174: carnitine O-palmitoyltransferase 1, liver isoform [K08765; EC 2.3.1.21]
FOXO3 (121158803): forkhead box protein O3 [K09408]
ACADVL (121169699): very long chain acyl-CoA dehydrogenase [K09479; EC 1.3.8.9]
CXCL8 (121147030): interleukin 8 [K10030]
TLR4 (121144779): (RefSeq) toll-like receptor 4 isoform X1 [K10160]
121167648: toll-like receptor 4 isoform X1 [K10160]
ACACA (121170470): acetyl-CoA carboxylase / biotin carboxylase 1 [K11262; EC 6.4.1.2, 6.3.4.14, 2.1.3.15]
TAB3 (121169475): TAK1-binding protein 3 [K12793]
TRA2A (121145923): transformer-2 protein [K12897]
121162028: transformer-2 protein [K12897]
TRA2B (121171369): transformer-2 protein [K12897]
ALDH7A1 (121148908): aldehyde dehydrogenase family 7 member A1 [K14085; EC 1.2.1.31, 1.2.1.8, 1.2.1.3]
121167526: aldehyde dehydrogenase family 7 member A1 [K14085; EC 1.2.1.31, 1.2.1.8, 1.2.1.3]
LPIN2 (121149888): phosphatidate phosphatase LPIN [K15728; EC 3.1.3.4]
LPIN3 (121157093): phosphatidate phosphatase LPIN [K15728; EC 3.1.3.4]
LPIN1 (121164688): phosphatidate phosphatase LPIN [K15728; EC 3.1.3.4]
CPT1B (121163974): carnitine O-palmitoyltransferase 1, muscle isoform [K19523; EC 2.3.1.21]
CPT1C (121154881): carnitine O-palmitoyltransferase 1, brain isoform [K19524; EC 2.3.1.21]
NOX4 (121145251): NADPH oxidase 4 [K21423; EC 1.6.3.-]
121167438: NADPH oxidase 4 [K21423; EC 1.6.3.-]

This pathway is Alcoholic liver disease - Ochotona curzoniae (black-lipped pika).
KEGG pathway ocz04936
Class: Human Diseases > Endocrine and metabolic disease
